A KEGG organism pathway
Organism: Methylobacterium currus (Prokaryotes > Bacteria > Alphaproteobacteria > Methylobacterium)
Projected from a reference pathway through KEGG orthologs, so not all of it need apply to this organism.

Reactions
N8,N'8-Citryl-bis(spermidine) => N1-(3,4-Dihydroxybenzoyl)-N8,N'8-citryl-bis(spermidine). N8,N'8-Citryl-bis(spermidine) + 3,4-Dihydroxybenzoyl-[aryl-carrier protein] <=> N1-(3,4-Dihydroxybenzoyl)-N8,N'8-citryl-bis(spermidine) + Aryl-carrier protein (R12600). Catalysed by petrobactin synthase: DA075_31145.
N-Citryl-spermidine + 3,4-Dihydroxybenzoyl-[aryl-carrier protein] => N1-(3,4-Dihydroxybenzoyl)-N8-citryl spermidine. N-Citryl-spermidine + 3,4-Dihydroxybenzoyl-[aryl-carrier protein] <=> N1-(3,4-Dihydroxybenzoyl)-N8-citryl spermidine + Aryl-carrier protein (R12597). Catalysed by petrobactin synthase: DA075_31145.
N1-(3,4-Dihydroxybenzoyl)-N8,N'8-citryl-bis(spermidine) => Petrobactin. N1-(3,4-Dihydroxybenzoyl)-N8,N'8-citryl-bis(spermidine) + 3,4-Dihydroxybenzoyl-[aryl-carrier protein] <=> Petrobactin + Aryl-carrier protein (R12601). Catalysed by petrobactin synthase: DA075_31145.

Other genes on the map
DA075_31135: IucA/IucC family protein [K24108; EC 6.3.2.-]

The pathway described above: Biosynthesis of various siderophores - Methylobacterium currus
KEGG pathway mee00975
Class: Metabolism > Biosynthesis of other secondary metabolites
